# Aqcoe7G341000 targets

Organism: Aquilegia coerulea
Source: PlantRegMap
Method: promoter scan with the factor's binding motif, no further support

Genes with the motif in their promoter (290):
Aqcoe1G052300, Aqcoe3G189600, Aqcoe7G124200, Aqcoe7G099400, Aqcoe5G444300, Aqcoe2G348200, Aqcoe1G007400, Aqcoe4G260700, Aqcoe4G287400, Aqcoe2G151400, Aqcoe5G281400, Aqcoe3G252900, Aqcoe6G175100, Aqcoe5G239000, Aqcoe5G314200, Aqcoe2G308500, Aqcoe5G206500, Aqcoe4G220600, Aqcoe4G255600, Aqcoe2G007300, Aqcoe4G023600, Aqcoe1G172300, Aqcoe7G227100, Aqcoe5G307900, Aqcoe3G102100,
Aqcoe7G068000, Aqcoe7G132800, Aqcoe5G116200, Aqcoe3G253000, Aqcoe7G262400, Aqcoe2G415000, Aqcoe2G202400, Aqcoe4G297500, Aqcoe3G429400, Aqcoe7G434300, Aqcoe7G249700, Aqcoe1G385900, Aqcoe4G247500, Aqcoe1G271800, Aqcoe2G041000, Aqcoe5G251700, Aqcoe3G299800, Aqcoe2G101700, Aqcoe5G121100, Aqcoe4G044200, Aqcoe7G344000, Aqcoe6G102600, Aqcoe2G322800, Aqcoe2G364100, Aqcoe7G039200,
Aqcoe3G430900, Aqcoe5G380100, Aqcoe1G075000, Aqcoe5G452600, Aqcoe5G231400, Aqcoe5G459700, Aqcoe0247s0003, Aqcoe1G025300, Aqcoe5G257500, Aqcoe3G193600, Aqcoe5G317400, Aqcoe6G319300, Aqcoe5G026800, Aqcoe3G229300, Aqcoe2G132500, Aqcoe1G453800, Aqcoe7G376400, Aqcoe5G192400, Aqcoe5G288600, Aqcoe5G216200, Aqcoe7G378600, Aqcoe5G026900, Aqcoe4G009100, Aqcoe7G114700, Aqcoe4G002500,
Aqcoe1G222400, Aqcoe5G318500, Aqcoe3G208000, Aqcoe6G030300, Aqcoe2G303900, Aqcoe3G106300, Aqcoe4G285800, Aqcoe6G109300, Aqcoe3G375500, Aqcoe1G233000, Aqcoe3G301400, Aqcoe1G152400, Aqcoe3G398400, Aqcoe1G102200, Aqcoe3G277200, Aqcoe6G037800, Aqcoe4G046100, Aqcoe1G491400, Aqcoe4G103200, Aqcoe7G022000, Aqcoe7G269900, Aqcoe7G301900, Aqcoe2G024000, Aqcoe1G380700, Aqcoe6G310500,
Aqcoe7G111800, Aqcoe3G066100, Aqcoe1G232300, Aqcoe5G004700, Aqcoe3G061200, Aqcoe2G023900, Aqcoe5G186500, Aqcoe3G238800, Aqcoe5G334700, Aqcoe7G130900, Aqcoe5G478600, Aqcoe7G203900, Aqcoe5G285200, Aqcoe3G038500, Aqcoe6G111000, Aqcoe3G212200, Aqcoe7G145100, Aqcoe3G370700, Aqcoe4G098700, Aqcoe1G293400, Aqcoe3G412100, Aqcoe5G462700, Aqcoe3G272600, Aqcoe7G070800, Aqcoe3G013400,
Aqcoe6G247300, Aqcoe1G453700, Aqcoe4G307400, Aqcoe5G412400, Aqcoe7G201900, Aqcoe6G170900, Aqcoe3G317800, Aqcoe0018s0001, Aqcoe3G362200, Aqcoe2G367800, Aqcoe6G135700, Aqcoe7G403800, Aqcoe4G066800, Aqcoe1G264400, Aqcoe3G045700, Aqcoe2G290800, Aqcoe3G416400, Aqcoe1G420600, Aqcoe5G464900, Aqcoe7G229500, Aqcoe0017s0007, Aqcoe7G347100, Aqcoe4G092400, Aqcoe3G164800, Aqcoe3G108300,
Aqcoe7G035900, Aqcoe2G368800, Aqcoe4G306000, Aqcoe3G009200, Aqcoe7G274700, Aqcoe7G180000, Aqcoe3G420500, Aqcoe1G448900, Aqcoe5G007700, Aqcoe1G169400, Aqcoe6G292300, Aqcoe6G030600, Aqcoe1G337300, Aqcoe1G215500, Aqcoe7G102600, Aqcoe3G422000, Aqcoe5G162300, Aqcoe5G179000, Aqcoe7G117800, Aqcoe2G348300, Aqcoe1G468300, Aqcoe2G353700, Aqcoe2G412600, Aqcoe7G131900, Aqcoe7G277000,
Aqcoe2G089900, Aqcoe3G307900, Aqcoe1G425200, Aqcoe6G199900, Aqcoe5G254500, Aqcoe7G323700, Aqcoe2G412000, Aqcoe7G259900, Aqcoe7G394700, Aqcoe2G159500, Aqcoe7G066300, Aqcoe5G257400, Aqcoe2G325400, Aqcoe2G018900, Aqcoe6G274100, Aqcoe5G253000, Aqcoe2G364200, Aqcoe4G248700, Aqcoe3G310000, Aqcoe5G005200, Aqcoe1G156400, Aqcoe5G409300, Aqcoe6G008600, Aqcoe1G443900, Aqcoe7G201300,
Aqcoe5G179500, Aqcoe2G414800, Aqcoe7G130000, Aqcoe4G007100, Aqcoe2G332300, Aqcoe5G062100, Aqcoe5G453400, Aqcoe7G045900, Aqcoe3G262700, Aqcoe5G070700, Aqcoe3G228700, Aqcoe1G364400, Aqcoe4G298900, Aqcoe3G261600, Aqcoe1205s0001, Aqcoe4G032700, Aqcoe3G403600, Aqcoe5G052200, Aqcoe5G364100, Aqcoe1G457700, Aqcoe5G361600, Aqcoe3G141600, Aqcoe1G395600, Aqcoe6G085800, Aqcoe1G025200,
Aqcoe3G259300, Aqcoe2G332400, Aqcoe7G053100, Aqcoe1G216800, Aqcoe4G168100, Aqcoe3G242700, Aqcoe1G162700, Aqcoe4G128200, Aqcoe1G119800, Aqcoe4G237900, Aqcoe2G224500, Aqcoe5G038000, Aqcoe1G233600, Aqcoe1G276500, Aqcoe5G101100, Aqcoe7G306500, Aqcoe6G287100, Aqcoe3G018400, Aqcoe7G129000, Aqcoe4G225000, Aqcoe5G000400, Aqcoe6G199000, Aqcoe3G340100, Aqcoe1G464200, Aqcoe7G352200,
Aqcoe5G237700, Aqcoe3G053900, Aqcoe5G456800, Aqcoe1G164100, Aqcoe4G235100, Aqcoe1G226300, Aqcoe1G363200, Aqcoe4G265900, Aqcoe7G413100, Aqcoe7G412900, Aqcoe5G460100, Aqcoe7G347000, Aqcoe6G010800, Aqcoe5G266700, Aqcoe5G034000, Aqcoe4G310300, Aqcoe4G284100, Aqcoe6G200700, Aqcoe3G433800, Aqcoe3G278300, Aqcoe6G218300, Aqcoe1G128100, Aqcoe3G208600, Aqcoe5G408100, Aqcoe5G074000,
Aqcoe4G147400, Aqcoe6G042000, Aqcoe5G194400, Aqcoe5G413700, Aqcoe3G308400, Aqcoe4G306100, Aqcoe1G459300, Aqcoe1G145000, Aqcoe3G364900, Aqcoe1G179000, Aqcoe5G071500, Aqcoe7G152400, Aqcoe4G205200, Aqcoe5G234200, Aqcoe4G132500
